L-tyrosine biosynthesis in Vagococcus teuberi

Class: Amino-acid biosynthesis. Proteins placed by automatic annotation (unreviewed entries).

Sub-pathway: (4-hydroxyphenyl)pyruvate from prephenate (NAD(+) route)
Step 1 of 1: prephenate dehydrogenase (EC 1.3.1.12). Genes: BHY08_05175 (A0A1J0A5Q7)
  prephenate + NAD(+) = 3-(4-hydroxyphenyl)pyruvate + CO2 + NADH [RHEA:13869]
